One subsystem of EMBL GEMs Bifidobacterium saguini DSM 23967, a genome-scale metabolic model of Bifidobacterium saguini DSM 23967: 4 reactions and 4 genes.
The model file names no subsystems; reactions are grouped by the subsystem or pathway that their identifiers have in BiGG, VMH, KEGG or MetaCyc, so a group may be only a fragment of its pathway.

1. Galactose 1 phosphate uridylyltransferase, EC 2.7.7.64
   Alpha-D-Galactose 1-phosphate + H+ + UTP <=> Diphosphate + UDPgalactose  (cytosol)
   Genes: WP_033890708.1 or WP_033891310.1

2. Raffinose galactohydrolase, EC 3.2.1.22
   H2O + Raffinose => D-Galactose + Sucrose  (cytosol)
   Genes: WP_081890021.1

3. Beta-glucuronidase (tryptophanyl)
   H2O + Tryptophanyl-beta-D-glucuronide => D-Glucuronate + H+ + L-Tryptophan  (cytosol)
   Genes: WP_051917240.1

4. Glucuronosyltransferase (tryptophanyl)
   L-Tryptophan + UDP-D-glucuronate <=> UDP + Tryptophanyl-beta-D-glucuronide  (cytosol)

Genes: WP_033890708.1, WP_033891310.1, WP_051917240.1, WP_081890021.1

Subsystem: Galactose metabolism